# maker-scaffold5362-augustus-gene-1.10 targets

Organism: Eragrostis tef
Source: PlantRegMap
Method: promoter scan with the factor's binding motif, no further support

Genes with the motif in their promoter (160):
augustus_masked-C8515923-abinit-gene-0.0, augustus_masked-scaffold10605-abinit-gene-0.7, augustus_masked-scaffold1219-abinit-gene-1.11, augustus_masked-scaffold166-abinit-gene-1.3, augustus_masked-scaffold2199-abinit-gene-1.10, augustus_masked-scaffold2244-abinit-gene-0.7, augustus_masked-scaffold2807-abinit-gene-0.8, augustus_masked-scaffold3578-abinit-gene-3.3, augustus_masked-scaffold3846-abinit-gene-0.3, augustus_masked-scaffold4050-abinit-gene-0.5, augustus_masked-scaffold47-abinit-gene-1.3, augustus_masked-scaffold47-abinit-gene-1.4, augustus_masked-scaffold51-abinit-gene-0.8, augustus_masked-scaffold5214-abinit-gene-1.4, augustus_masked-scaffold5619-abinit-gene-0.9, augustus_masked-scaffold5749-abinit-gene-0.2, augustus_masked-scaffold6646-abinit-gene-0.17, augustus_masked-scaffold848-abinit-gene-0.3, augustus_masked-scaffold9869-abinit-gene-0.7, maker-scaffold1022-snap-gene-2.11, maker-scaffold10380-snap-gene-0.44, maker-scaffold105-augustus-gene-3.47, maker-scaffold10611-augustus-gene-0.31, maker-scaffold10948-augustus-gene-0.25, maker-scaffold1109-augustus-gene-1.44,
maker-scaffold12080-snap-gene-0.14, maker-scaffold12109-augustus-gene-0.11, maker-scaffold1240-augustus-gene-1.39, maker-scaffold12557-snap-gene-0.10, maker-scaffold1274-augustus-gene-0.33, maker-scaffold1281-augustus-gene-1.41, maker-scaffold12838-snap-gene-0.9, maker-scaffold13024-augustus-gene-0.4, maker-scaffold1314-snap-gene-0.25, maker-scaffold1360-augustus-gene-1.26, maker-scaffold14372-snap-gene-0.13, maker-scaffold1455-augustus-gene-1.26, maker-scaffold16-augustus-gene-0.20, maker-scaffold1611-augustus-gene-0.32, maker-scaffold1639-snap-gene-1.23, maker-scaffold1672-snap-gene-1.44, maker-scaffold1702-augustus-gene-1.7, maker-scaffold17489-snap-gene-0.21, maker-scaffold1758-augustus-gene-0.21, maker-scaffold1769-augustus-gene-0.22, maker-scaffold1952-snap-gene-1.13, maker-scaffold1957-snap-gene-0.19, maker-scaffold2034-augustus-gene-0.18, maker-scaffold2037-augustus-gene-1.32, maker-scaffold20583-snap-gene-0.13,
maker-scaffold209-augustus-gene-0.28, maker-scaffold21-augustus-gene-2.38, maker-scaffold21-augustus-gene-4.41, maker-scaffold21-snap-gene-1.29, maker-scaffold2138-augustus-gene-1.29, maker-scaffold2165-snap-gene-2.25, maker-scaffold2230-snap-gene-0.26, maker-scaffold2244-snap-gene-0.54, maker-scaffold2372-snap-gene-3.58, maker-scaffold2408-augustus-gene-0.23, maker-scaffold242-snap-gene-0.39, maker-scaffold2617-snap-gene-0.60, maker-scaffold2626-snap-gene-0.59, maker-scaffold2678-snap-gene-0.43, maker-scaffold271-snap-gene-2.61, maker-scaffold2776-augustus-gene-0.30, maker-scaffold2779-snap-gene-1.61, maker-scaffold2856-snap-gene-0.33, maker-scaffold2905-augustus-gene-1.34, maker-scaffold297-augustus-gene-1.40, maker-scaffold2987-augustus-gene-0.35, maker-scaffold3062-snap-gene-0.36, maker-scaffold3078-snap-gene-1.26, maker-scaffold3203-augustus-gene-1.49, maker-scaffold3207-augustus-gene-0.23,
maker-scaffold3211-snap-gene-1.59, maker-scaffold3213-augustus-gene-1.44, maker-scaffold3223-augustus-gene-1.56, maker-scaffold3244-snap-gene-1.37, maker-scaffold3326-snap-gene-1.37, maker-scaffold3373-augustus-gene-1.9, maker-scaffold3475-snap-gene-1.10, maker-scaffold348-snap-gene-0.12, maker-scaffold3545-augustus-gene-0.7, maker-scaffold364-augustus-gene-3.36, maker-scaffold3652-augustus-gene-0.37, maker-scaffold371-augustus-gene-1.39, maker-scaffold3795-augustus-gene-1.56, maker-scaffold3829-snap-gene-1.60, maker-scaffold3851-augustus-gene-1.50, maker-scaffold3852-augustus-gene-1.24, maker-scaffold4012-snap-gene-0.58, maker-scaffold4314-snap-gene-2.34, maker-scaffold4327-augustus-gene-0.46, maker-scaffold4578-snap-gene-1.11, maker-scaffold4649-snap-gene-0.23, maker-scaffold466-snap-gene-2.24, maker-scaffold4675-augustus-gene-1.18, maker-scaffold4733-snap-gene-0.35, maker-scaffold48-augustus-gene-3.48,
maker-scaffold4836-snap-gene-0.39, maker-scaffold5048-snap-gene-0.16, maker-scaffold5118-snap-gene-1.26, maker-scaffold5212-snap-gene-0.6, maker-scaffold552-snap-gene-1.35, maker-scaffold553-augustus-gene-2.38, maker-scaffold554-snap-gene-0.38, maker-scaffold5772-augustus-gene-0.14, maker-scaffold585-snap-gene-0.39, maker-scaffold585-snap-gene-1.71, maker-scaffold5907-augustus-gene-0.26, maker-scaffold6039-augustus-gene-0.32, maker-scaffold622-augustus-gene-0.8, maker-scaffold635-augustus-gene-0.36, maker-scaffold635-snap-gene-0.43, maker-scaffold6439-augustus-gene-0.31, maker-scaffold6439-snap-gene-0.34, maker-scaffold6561-snap-gene-0.25, maker-scaffold6760-augustus-gene-0.8, maker-scaffold6815-augustus-gene-0.25, maker-scaffold6973-augustus-gene-0.23, maker-scaffold7034-augustus-gene-1.37, maker-scaffold7367-augustus-gene-0.7, maker-scaffold7456-snap-gene-0.19, maker-scaffold75-snap-gene-1.39,
maker-scaffold75-snap-gene-1.45, maker-scaffold7883-augustus-gene-0.17, maker-scaffold82-snap-gene-1.25, maker-scaffold8261-snap-gene-0.30, maker-scaffold832-augustus-gene-0.38, maker-scaffold879-snap-gene-1.48, maker-scaffold88-snap-gene-0.25, maker-scaffold8825-snap-gene-0.45, maker-scaffold914-snap-gene-1.54, maker-scaffold921-snap-gene-0.32, maker-scaffold9629-snap-gene-0.22, maker-scaffold981-snap-gene-0.33, snap_masked-scaffold10471-abinit-gene-0.14, snap_masked-scaffold10617-abinit-gene-0.19, snap_masked-scaffold1111-abinit-gene-0.15, snap_masked-scaffold1118-abinit-gene-2.20, snap_masked-scaffold14489-abinit-gene-0.23, snap_masked-scaffold2779-abinit-gene-1.28, snap_masked-scaffold3122-abinit-gene-0.5, snap_masked-scaffold3223-abinit-gene-2.32, snap_masked-scaffold3373-abinit-gene-1.4, snap_masked-scaffold355-abinit-gene-0.20, snap_masked-scaffold362-abinit-gene-1.54, snap_masked-scaffold4349-abinit-gene-3.15, snap_masked-scaffold5621-abinit-gene-0.15,
snap_masked-scaffold5803-abinit-gene-0.21, snap_masked-scaffold589-abinit-gene-1.6, snap_masked-scaffold6056-abinit-gene-0.6, snap_masked-scaffold7221-abinit-gene-0.16, snap_masked-scaffold727-abinit-gene-0.19, snap_masked-scaffold7838-abinit-gene-0.25, snap_masked-scaffold8087-abinit-gene-1.9, snap_masked-scaffold8372-abinit-gene-0.28, snap_masked-scaffold8940-abinit-gene-0.6, snap_masked-scaffold941-abinit-gene-1.14
